Organism: Mesoplasma lactucae ATCC 49193. Proteins placed by automatic annotation (unreviewed entries).

Sub-pathway: AMP from ADP
Step 1 of 1: adenylate kinase (EC 2.7.4.3). Genes: adk (CP520_00210, A0A291IQX0)
  AMP + ATP = 2 ADP [RHEA:12973]

Sub-pathway: AMP from adenine
Step 1 of 1: adenine phosphoribosyltransferase (EC 2.4.2.7). Genes: apt (CP520_01135, A0A291IRP7)
  AMP + diphosphate = 5-phospho-alpha-D-ribose 1-diphosphate + adenine [RHEA:16609]

Pathway: AMP biosynthesis via salvage pathway (purine metabolism) in Mesoplasma lactucae ATCC 49193.
